# Nutrient uptake > sulfur assimilation > sulfate assimilation > adenosine phosphosulfate kinase (APK)

Organism: Actinidia chinensis
Source: MapMan bin assignment (PLAZA 5.0)

Genes assigned to this bin (4):
Actinidia30552 Actinidia22082 Actinidia16428 Actinidia32840

Identifier: 25.2.1.2
Parent bin: Nutrient uptake > sulfur assimilation > sulfate assimilation
